Phosphatidylglycerol biosynthesis in Anaerocolumna sedimenticola

Class: Phospholipid metabolism. Proteins placed by automatic annotation (unreviewed entries).

Sub-pathway: phosphatidylglycerol from CDP-diacylglycerol
Step 1 of 2: CDP-diacylglycerol--glycerol-3-phosphate 1-phosphatidyltransferase (EC 2.7.8.5). Genes: pgsA (Ana3638_16530, A0A6P1TPQ9)
  a CDP-1,2-diacyl-sn-glycerol + sn-glycerol 3-phosphate = a 1,2-diacyl-sn-glycero-3-phospho-(1'-sn-glycero-3'-phosphate) + CMP + H(+) [RHEA:12593]
